Organism: Chelydra serpentina. Proteins placed by automatic annotation (unreviewed entries).

Member: 4-hydroxybenzoate polyprenyltransferase (EC 2.5.1.39). Genes: ENSCSRG00000008588.1 (A0A8C3XNQ6)
  menadiol + (2E,6E,10E)-geranylgeranyl diphosphate = menaquinol-4 + diphosphate [RHEA:74083]
  all-trans-decaprenyl diphosphate + 4-hydroxybenzoate = 4-hydroxy-3-(all-trans-decaprenyl)benzoate + diphosphate [RHEA:44564]

Pathway: menaquinone biosynthesis (quinol/quinone metabolism) in Chelydra serpentina.
